Organism: Cucumis sativus L.
Source: MapMan bin assignment (PLAZA 5.0)

Genes assigned to this bin (2):
- CsaV3_6G010160
- CsaV3_6G031550

MapMan bin: Cell cycle organisation > cell cycle control > regulation > MuvB/DREAM regulatory complexes > component LIN52-like
Identifier: 13.1.2.1.2
Parent bin: Cell cycle organisation > cell cycle control > regulation > MuvB/DREAM regulatory complexes
